Carbohydrate-active enzymes of one genome, by CAZy family (locus or protein name [GenBank protein]).
Glycoside Hydrolases (GH) in 1 proteins; Carbohydrate-Binding Modules (CBM) in 1 proteins

CBM48+GH13 (1): MHJ_0587 (PulA) [AAZ44671.2]

The entry described above is Mesomycoplasma hyopneumoniae J.